Organism: Candidatus Micropelagius thuwalensis. Proteins placed by automatic annotation (unreviewed entries).

Sub-pathway: (S)-tetrahydrodipicolinate from L-aspartate
Step 1 of 4: aspartate kinase (EC 2.7.2.4). Genes: RS24_01984 (U2WQW7)
  L-aspartate + ATP = 4-phospho-L-aspartate + ADP [RHEA:23776]
Step 2 of 4: aspartate-semialdehyde dehydrogenase (EC 1.2.1.11). Genes: asd (RS24_01456, U2WSC7)
  L-aspartate 4-semialdehyde + phosphate + NADP(+) = 4-phospho-L-aspartate + NADPH + H(+) [RHEA:24284]
Step 3 of 4: 4-hydroxy-tetrahydrodipicolinate synthase (EC 4.3.3.7). Genes: yedP (RS24_00945, U2WBR5)
  L-aspartate 4-semialdehyde + pyruvate = (2S,4S)-4-hydroxy-2,3,4,5-tetrahydrodipicolinate + H2O + H(+) [RHEA:34171]
Step 4 of 4: 4-hydroxy-tetrahydrodipicolinate reductase (EC 1.17.1.8). Genes: dapB (RS24_01665, U2XNF6)
  (S)-2,3,4,5-tetrahydrodipicolinate + NAD(+) + H2O = (2S,4S)-4-hydroxy-2,3,4,5-tetrahydrodipicolinate + NADH + H(+) [RHEA:35323]
  (S)-2,3,4,5-tetrahydrodipicolinate + NADP(+) + H2O = (2S,4S)-4-hydroxy-2,3,4,5-tetrahydrodipicolinate + NADPH + H(+) [RHEA:35331]

Sub-pathway: LL-2,6-diaminopimelate from (S)-tetrahydrodipicolinate (succinylase route)
Step 1 of 3: 2,3,4,5-tetrahydropyridine-2,6-dicarboxylate N-succinyltransferase (EC 2.3.1.117). Genes: clpB (RS24_01829, U2XVI6)
  (S)-2,3,4,5-tetrahydrodipicolinate + succinyl-CoA + H2O = (S)-2-succinylamino-6-oxoheptanedioate + CoA [RHEA:17325]
Step 3 of 3: succinyl-diaminopimelate desuccinylase (EC 3.5.1.18). Genes: dapE (RS24_01828, U2WTD0)
  N-succinyl-(2S,6S)-2,6-diaminopimelate + H2O = (2S,6S)-2,6-diaminopimelate + succinate [RHEA:22608]

Sub-pathway: DL-2,6-diaminopimelate from LL-2,6-diaminopimelate
Step 1 of 1: diaminopimelate epimerase (EC 5.1.1.7). Genes: dapF (RS24_01465, U2XMW4)
  (2S,6S)-2,6-diaminopimelate = meso-2,6-diaminopimelate [RHEA:15393]

Sub-pathway: L-lysine from DL-2,6-diaminopimelate
Step 1 of 1: diaminopimelate decarboxylase (EC 4.1.1.20). Genes: lysA (RS24_02049, U2WR17)
  meso-2,6-diaminopimelate + H(+) = L-lysine + CO2 [RHEA:15101]

Pathway: L-lysine biosynthesis via DAP pathway (amino-acid biosynthesis) in Candidatus Micropelagius thuwalensis.
